Protein translocation > nucleus > nucleocytoplasmic transport > nuclear pore complex (NPC) > inner ring > scaffold nucleoporin (CPR5)
Saccharum spontaneum, MapMan bin assignment (PLAZA 5.0)

Identifier: 23.5.1.1.2.4
Parent bin: Protein translocation > nucleus > nucleocytoplasmic transport > nuclear pore complex (NPC) > inner ring

Genes assigned to this bin (6):
Sspon.03G0028150-1B, Sspon.03G0028150-2C, Sspon.03G0028150-3D, Sspon.04G0002570-3D, Sspon.04G0031220-1C, Sspon.04G0031220-2D
